# Glycine, serine and threonine metabolism - Acinetobacter indicus
KEGG pathway aid00260
Organism: Acinetobacter indicus (Prokaryotes > Bacteria > other Gammaproteobacteria > Acinetobacter)
Genes are placed on KEGG's reference pathway by orthology. The organism may not use every step.
Class: Metabolism > Amino acid metabolism

Serine is derived from 3-phospho-D-glycerate, an intermediate of glycolysis, and glycine is derived from serine. Threonine is an essential amino acid, which animals cannot synthesize. In bacteria and plants, threonine is derived from aspartate.

Threonine biosynthesis, aspartate => homoserine => threonine (module M00018, complete in this genome)
Step 1: L-Aspartate => 4-Phospho-L-aspartate. ATP + L-Aspartate <=> ADP + 4-Phospho-L-aspartate (R00480, EC 2.7.2.4). Catalysed by aspartate kinase: CTZ23_09410.
Step 2: 4-Phospho-L-aspartate => L-Aspartate 4-semialdehyde. L-Aspartate 4-semialdehyde + Orthophosphate + NADP+ <=> 4-Phospho-L-aspartate + NADPH + H+ (R02291, EC 1.2.1.11). Catalysed by aspartate-semialdehyde dehydrogenase: asd (CTZ23_13145).
Step 3: L-Aspartate 4-semialdehyde <=> L-Homoserine. L-Homoserine + NAD+ <=> L-Aspartate 4-semialdehyde + NADH + H+ (R01773, EC 1.1.1.3). Catalysed by homoserine dehydrogenase: CTZ23_14105. Alternatively: L-Homoserine + NADP+ <=> L-Aspartate 4-semialdehyde + NADPH + H+ (R01775, EC 1.1.1.3). Catalysed by homoserine dehydrogenase: CTZ23_14105.
Step 4: L-Homoserine => O-Phospho-L-homoserine. ATP + L-Homoserine <=> ADP + O-Phospho-L-homoserine (R01771, EC 2.7.1.39). Catalysed by phosphoserine / homoserine phosphotransferase: thrH (CTZ23_03660); homoserine kinase type II: CTZ23_01255.
Step 5: O-Phospho-L-homoserine => L-Threonine. O-Phospho-L-homoserine + H2O <=> L-Threonine + Orthophosphate (R01466, EC 4.2.3.1). Catalysed by threonine synthase: CTZ23_14110.

Serine biosynthesis, glycerate-3P => serine (module M00020, complete in this genome)
Step 1: 3-Phospho-D-glycerate <=> 3-Phosphonooxypyruvate. 3-Phospho-D-glycerate + NAD+ <=> 3-Phosphonooxypyruvate + NADH + H+ (R01513, EC 1.1.1.95). Catalysed by D-3-phosphoglycerate dehydrogenase / 2-oxoglutarate reductase: CTZ23_01675.
Step 2: 3-Phosphonooxypyruvate <=> O-Phospho-L-serine. O-Phospho-L-serine + 2-Oxoglutarate <=> 3-Phosphonooxypyruvate + L-Glutamate (R04173, EC 2.6.1.52). Catalysed by phosphoserine aminotransferase: serC (CTZ23_10135).
Step 3: O-Phospho-L-serine => L-Serine. O-Phospho-L-serine + H2O <=> L-Serine + Orthophosphate (R00582, EC 3.1.3.3). Catalysed by phosphoserine phosphatase: serB (CTZ23_00345); phosphoserine / homoserine phosphotransferase: thrH.

Betaine biosynthesis, choline => betaine (module M00555, complete in this genome)
Step 1: Choline => Betaine aldehyde. Choline + Acceptor <=> Betaine aldehyde + Reduced acceptor (R01025, EC 1.1.99.1). Catalysed by choline dehydrogenase: betA (CTZ23_07275).
Step 2: Betaine aldehyde => Betaine. Betaine aldehyde + NAD+ + H2O <=> Betaine + NADH + 2 H+ (R02565, EC 1.2.1.8). Catalysed by betaine-aldehyde dehydrogenase: CTZ23_07270. Alternatively: Betaine aldehyde + NADP+ + H2O <=> Betaine + NADPH + 2 H+ (R02566, EC 1.2.1.8). Catalysed by betaine-aldehyde dehydrogenase: CTZ23_07270.

Further reactions
L-Aspartate 4-semialdehyde => L-2,4-Diaminobutanoate. L-Glutamate + L-Aspartate 4-semialdehyde <=> 2-Oxoglutarate + L-2,4-Diaminobutanoate (R06977, EC 2.6.1.76). Catalysed by diaminobutyrate-2-oxoglutarate transaminase: CTZ23_09655.
Glycine <=> L-Serine. 5,10-Methylenetetrahydrofolate + Glycine + H2O <=> Tetrahydrofolate + L-Serine (R00945, EC 2.1.2.1). Catalysed by glycine hydroxymethyltransferase: CTZ23_05075.
L-Serine => Pyruvate. L-Serine <=> Pyruvate + Ammonia (R00220, EC 4.3.1.19). Catalysed by threonine dehydratase: ilvA (CTZ23_07650).
Dihydrolipoylprotein => Lipoylprotein. Dihydrolipoylprotein + NAD+ <=> Lipoylprotein + NADH + H+ (R03815, EC 1.8.1.4). Catalysed by dihydrolipoyl dehydrogenase: lpdA (CTZ23_10860), CTZ23_12855.
L-2,4-Diaminobutanoate => 1,3-Diaminopropane. L-2,4-Diaminobutanoate <=> 1,3-Diaminopropane + CO2 (R07650, EC 4.1.1.86). Catalysed by L-2,4-diaminobutyrate decarboxylase: CTZ23_09650.
L-Threonine => 2-Oxobutanoate. L-Threonine <=> 2-Oxobutanoate + Ammonia (R00996, EC 4.3.1.19). Catalysed by threonine dehydratase: ilvA.
L-Serine => Phosphatidylserine. CDP-diacylglycerol + L-Serine <=> CMP + Phosphatidylserine (R01800, EC 2.7.8.8). Catalysed by CDP-diacylglycerol---serine O-phosphatidyltransferase: pssA (CTZ23_12890).
L-Serine => L-Tryptophan. L-Serine + Indoleglycerol phosphate <=> L-Tryptophan + D-Glyceraldehyde 3-phosphate + H2O (R02722, EC 4.2.1.20). Catalysed by tryptophan synthase alpha chain: CTZ23_02500, CTZ23_03200; tryptophan synthase beta chain: trpB (CTZ23_02495), trpB (CTZ23_03170).
D-Glycerate <=> Hydroxypyruvate. D-Glycerate + NAD+ <=> Hydroxypyruvate + NADH + H+ (R01388, EC 1.1.1.29, 1.1.1.81). Catalysed by glycerate dehydrogenase: CTZ23_13375; glyoxylate/hydroxypyruvate/2-ketogluconate reductase: CTZ23_09145.
D-Glycerate <=> Hydroxypyruvate. D-Glycerate + NADP+ <=> Hydroxypyruvate + NADPH + H+ (R01392, EC 1.1.1.79, 1.1.1.81). Catalysed by glyoxylate/hydroxypyruvate/2-ketogluconate reductase: CTZ23_09145.
D-Glycerate => 2-Phospho-D-glycerate. D-Glycerate + ATP <=> 2-Phospho-D-glycerate + ADP (R08572, EC 2.7.1.165). Catalysed by glycerate 2-kinase: CTZ23_13095.
2-Phospho-D-glycerate <=> 3-Phospho-D-glycerate (R01518, EC 5.4.2.12). Catalysed by 2,3-bisphosphoglycerate-independent phosphoglycerate mutase: CTZ23_14140.

Other genes on the map
gcvH (CTZ23_06915): glycine cleavage system protein GcvH [K02437]

Compounds on the reference map, across all species
CO2; Ammonia; Pyruvate; Glycine; Glyoxylate; L-Aspartate; L-Serine; L-Tryptophan; L-Cysteine; Tetrahydrofolate; 2-Oxobutanoate; Choline; 5,10-Methylenetetrahydrofolate; Hydroxypyruvate; L-Threonine; 3-Phospho-D-glycerate; Sarcosine; D-Glycerate; L-Homoserine; Creatine; 5-Aminolevulinate; L-Aspartate 4-semialdehyde; Methylglyoxal; Betaine aldehyde; Guanidinoacetate; 2-Phospho-D-glycerate; Betaine; D-Serine; 1,3-Diaminopropane; O-Phospho-L-serine; N,N-Dimethylglycine; O-Phospho-L-homoserine; [Protein]-S8-aminomethyldihydrolipoyllysine; Aminoacetone; Lipoylprotein; L-Cystathionine; Phosphatidylserine; Dihydrolipoylprotein; 4-Phospho-L-aspartate; (R)-1-Aminopropan-2-ol; 3-Phosphonooxypyruvate; L-2,4-Diaminobutanoate; L-2-Amino-3-oxobutanoic acid; L-Allothreonine; Ectoine; N(gamma)-Acetyldiaminobutyrate; 5-Hydroxyectoine; N(alpha)-Acetyl-L-2,4-diaminobutyrate

Modules complete in this genome
Serine biosynthesis, glycerate-3P => serine (M00020)
Threonine biosynthesis, aspartate => homoserine => threonine (M00018)
Betaine biosynthesis, choline => betaine (M00555)

Related pathways
Glycolysis / Gluconeogenesis; Citrate cycle (TCA cycle); Purine metabolism; Alanine, aspartate and glutamate metabolism; Cysteine and methionine metabolism; Valine, leucine and isoleucine biosynthesis; Lysine biosynthesis; Arginine and proline metabolism; Cyanoamino acid metabolism; D-Amino acid metabolism; Glycerophospholipid metabolism; Pyruvate metabolism; Glyoxylate and dicarboxylate metabolism; Propanoate metabolism; Methane metabolism; Porphyrin metabolism; Sulfur metabolism
